Organism: Mus musculus
Source: Rat Genome Database disease ontology annotations
Evidence codes: ISO sequence orthology

Genes annotated directly (18):
- Acod1 (aconitate decarboxylase 1): ISO PMID:37793345
- Akt1 (Akt serine/threonine kinase 1): severity, ISO PMID:19164214
- Birc7 (baculoviral IAP repeat-containing 7): disease progression, ISO PMID:31964418
- Brca2 (breast cancer 2, early onset): ISO from ClinVar PMID:17972177
- Dcc (DCC netrin 1 receptor): ISO from ClinVar
- Fgfr2 (fibroblast growth factor receptor 2): ISO from ClinVar PMID:25157968
- Grb7 (growth factor receptor bound protein 7): exacerbates, ISO PMID:8988034
- Htra1 (HtrA serine peptidase 1): disease progression, ISO PMID:22935172
- Jak2 (Janus kinase 2): treatment, ISO PMID:25724470
- Lrrc56 (leucine rich repeat containing 56): ISO from ClinVar PMID:11150980
- Map2k7 (mitogen-activated protein kinase kinase 7): exacerbates, ISO PMID:32831056
- Msh6 (mutS homolog 6): ISO from ClinVar PMID:10537275
- Msr1 (macrophage scavenger receptor 1): ISO from ClinVar
- Pik3ca (phosphatidylinositol-4,5-bisphosphate 3-kinase catalytic subunit alpha): ISO from ClinVar PMID:15016963
- Slc7a5 (solute carrier family 7 (cationic amino acid transporter, y+ system), member 5): severity, ISO PMID:15906366
- Smad4 (SMAD family member 4): ISO from ClinVar PMID:10479724
- Stat3 (signal transducer and activator of transcription 3): treatment, ISO PMID:25724470
- Trp53 (transformation related protein 53): ISO from ClinVar PMID:10089074; ISO from ClinVar PMID:25294809

Further genes annotated to more specific terms (220):
Abcc2, Abl1, Adcyap1, Ajuba, Aldh2, Anxa1, Arid1a, Atm, Atp1b2, Axin1, Azgp1, Azin1, B2m, Barx1, Bcl2, Becn1, Birc3, Blvrb, Bmi1, Bmp6, Brca1, Bst2, Bub1b, Ca1, Ca12,
Ca2, Calr, Capza1, Casp8, Cbx8, Cchcr1, Ccnd1, Cdc5l, Cdkn1a, Cdkn2a, Cdkn2b, Cfl1, Chrna5, Chrna7, Chrnb4, Clic1, Clptm1l, Col14a1, Crabp1, Crebbp, Crtc1, Csf1r, Cstb, Ctsb, Cxcl15,
Cxcr4, Cyp19a1, Cyp1a1, Cyp1b1, Cyp24a1, Cyp26a1, Cyp26b1, Cyp2a5, Dab2ip, Dido1, Dnmt3b, Dock2, Dpp4, Efnb2, Egfr, Ehmt1, Ehmt2, Elmo1, Emx2, Ep300, Epb41l3, Ephb4, Erbb4, Ercc1, Ezh2,
Fanca, Fap, Fas, Fasn, Fat1, Fat2, Fat3, Fat4, Fbxw7, Fes, Fgfr4, Fkbp1a, Foxa1, Foxp1, Fubp1, Gdi2, Ghrl, Glo1, Gpx3, Gpx7, Gstm1, Gsto1, Gstp1, Gstt1, H19,
Hif1a, Hmgb1, Hmgn5, Hoxb7, Hspa5, Idh2, Junb, Kat2b, Kdm4c, Kdm5b, Kdm6a, Kdr, Kmt2c, Kmt2d, Krt13, Krt14, Krt16, Krt17, Krt19, Krt7, Loxl2, Lta, Lzts1, Mad2l1, Malat1,
Map3k1, Mbd4, Mgmt, Mir10a, Mir127, Mir193a, Mir217, Mir21a, Mir31, Mir423, Mir432, Mir494, Mlh1, Mmp12, Mmp14, Mmp1a, Mmp1b, Mmp2, Mmp3, Mmp9, Msh2, Msx3, Mt1, Nell1, Nfe2l2,
Nos3, Notch1, Notch2, Notch3, Ogg1, Pagr1a, Pbx3, Pfn1, Plce1, Prdx1, Psmb9, Psme1, Psme2, Ptch1, Ptger2, Ptger3, Ptger4, Ptges, Ptgs1, Ptgs2, Ptprt, Rb1, Rictor, Rnf6, Runx1,
Runx2, Runx3, Sall4, Serpinb3d, Setd5, Sfn, Slc16a10, Slc1a5, Slc39a6, Slc52a3, Slc67a1, Smo, Socs1, Sod2, Sox2, Spart, Spen, Stim1, Sting1, Sult1a1, Tagln, Tap1, Tap2, Tcn2, Tert,
Tet2, Tet3, Tgfbr2, Tlr4, Tnfaip3, Tnfaip8, Tnfrsf10b, Tnxb, Tpi1, Tpm1, Tpm2, Txndc17, Tymp, Usp8, Vdr, Wrap53, Wwox, Xpo1, Xrcc1, Zcchc12

Disease: esophageal carcinoma
A esophageal cancer that has material basis in abnormally proliferating cells derives from epithelial cells.
Identifier: DOID:1107
Synonyms: cancer of esophagus; cancer of oesophagus; carcinoma of esophagus; carcinoma of oesophagus; esophageal carcinoma, somatic
Parent terms: is a carcinoma; is a esophageal cancer
Child terms with annotated genes: esophagus squamous cell carcinoma (191); esophagus adenocarcinoma (53); esophagus small cell carcinoma (1)
